# Tyrosine metabolism - Mucilaginibacter mali
KEGG pathway mmab00350
Organism: Mucilaginibacter mali (Prokaryotes > Bacteria > Bacteroidota > Mucilaginibacter)
The steps and any description are KEGG's general ones. This genome's genes are matched to them by orthology.
Class: Metabolism > Amino acid metabolism

## Tyrosine degradation, tyrosine => homogentisate (module M00044, partly present)
1) L-Tyrosine <=> 3-(4-Hydroxyphenyl)pyruvate. L-Tyrosine + 2-Oxoglutarate <=> 3-(4-Hydroxyphenyl)pyruvate + L-Glutamate (R00734, EC 2.6.1.1, 2.6.1.9). Catalysed by aspartate aminotransferase: HQ865_04740, HQ865_10770, HQ865_16410; histidinol-phosphate aminotransferase: hisC (HQ865_06900), HQ865_09580.
2) 3-(4-Hydroxyphenyl)pyruvate => Homogentisate. 3-(4-Hydroxyphenyl)pyruvate + Oxygen <=> Homogentisate + CO2 (R02521, EC 1.13.11.27). Catalysed by 4-hydroxyphenylpyruvate dioxygenase: hppD (HQ865_04090).
3) Homogentisate => 4-Maleylacetoacetate. Homogentisate + Oxygen <=> 4-Maleylacetoacetate (R02519, EC 1.13.11.5). Catalysed by homogentisate 1,2-dioxygenase: HQ865_04085.
4) 4-Maleylacetoacetate => 4-Fumarylacetoacetate. Reaction R03181. No gene is listed for this step.
5) 4-Fumarylacetoacetate => Acetoacetate + Fumarate. Acetoacetate + Fumarate <=> 4-Fumarylacetoacetate + H2O (R01364, EC 3.7.1.2). Catalysed by fumarylacetoacetate (FAA) hydrolase: HQ865_04080.

## Further reactions
  Tyramine => 4-Hydroxyphenylacetaldehyde. Tyramine + H2O + Oxygen <=> 4-Hydroxyphenylacetaldehyde + Ammonia + Hydrogen peroxide (R02382, EC 1.4.3.4). Catalysed by monoamine oxidase: HQ865_09585.
  2,4-Dihydroxyhept-2-enedioate => Succinate semialdehyde. Succinate semialdehyde + Pyruvate <=> 2,4-Dihydroxyhept-2-enedioate (R01647, EC 4.1.2.52). Catalysed by 4-hydroxy-2-oxoheptanedioate aldolase: HQ865_23590.
  Succinate semialdehyde => Succinate. Succinate semialdehyde + NAD+ + H2O <=> Succinate + NADH + H+ (R00713, EC 1.2.1.16). Catalysed by succinate-semialdehyde dehydrogenase / glutarate-semialdehyde dehydrogenase: HQ865_23685.
  Succinate semialdehyde => Succinate. Succinate semialdehyde + NADP+ + H2O <=> Succinate + NADPH + H+ (R00714, EC 1.2.1.16, 1.2.1.79). Catalysed by succinate-semialdehyde dehydrogenase / glutarate-semialdehyde dehydrogenase: HQ865_23685.
  Dopamine => 3,4-Dihydroxyphenylacetaldehyde. Dopamine + H2O + Oxygen <=> 3,4-Dihydroxyphenylacetaldehyde + Ammonia + Hydrogen peroxide (R04300, EC 1.4.3.4). Catalysed by monoamine oxidase: HQ865_09585.
  3-Methoxytyramine => 3-Methoxy-4-hydroxyphenylacetaldehyde. 3-Methoxytyramine + H2O + Oxygen <=> 3-Methoxy-4-hydroxyphenylacetaldehyde + Hydrogen peroxide + Ammonia (R04890, EC 1.4.3.4). Catalysed by monoamine oxidase: HQ865_09585.
  L-Noradrenaline => 3,4-Dihydroxymandelaldehyde. L-Noradrenaline + H2O + Oxygen <=> 3,4-Dihydroxymandelaldehyde + Ammonia + Hydrogen peroxide (R02532, EC 1.4.3.4). Catalysed by monoamine oxidase: HQ865_09585.
  L-Normetanephrine => 3-Methoxy-4-hydroxyphenylglycolaldehyde. L-Normetanephrine + H2O + Oxygen <=> 3-Methoxy-4-hydroxyphenylglycolaldehyde + Ammonia + Hydrogen peroxide (R04893, EC 1.4.3.4). Catalysed by monoamine oxidase: HQ865_09585.
  L-Adrenaline => 3,4-Dihydroxymandelaldehyde. L-Adrenaline + H2O + Oxygen <=> 3,4-Dihydroxymandelaldehyde + Methylamine + Hydrogen peroxide (R02919, EC 1.4.3.4). Catalysed by monoamine oxidase: HQ865_09585.
  L-Metanephrine => 3-Methoxy-4-hydroxyphenylglycolaldehyde. L-Metanephrine + H2O + Oxygen <=> 3-Methoxy-4-hydroxyphenylglycolaldehyde + Hydrogen peroxide + Methylamine (R04894, EC 1.4.3.4). Catalysed by monoamine oxidase: HQ865_09585.
  3,4-Dihydroxyphenylethyleneglycol <=> 3,4-Dihydroxymandelaldehyde. 3,4-Dihydroxyphenylethyleneglycol + NAD+ <=> 3,4-Dihydroxymandelaldehyde + NADH + H+ (R04880, EC 1.1.1.1). Catalysed by S-(hydroxymethyl)glutathione dehydrogenase / alcohol dehydrogenase: HQ865_25175; alcohol dehydrogenase, propanol-preferring: adhP (HQ865_25705).

## Compounds on the reference map, across all species
Pyruvate; Succinate; L-Tyrosine; Fumarate; Phenol; Acetoacetate; Succinate semialdehyde; 3,4-Dihydroxy-L-phenylalanine; Tyramine; Hydroquinone; Homogentisate; L-Noradrenaline; 2,5-Dihydroxybenzoate; 4-Hydroxyphenylacetate; L-Adrenaline; 4-Coumarate; Dopaquinone; 4-Maleylacetoacetate; 3,5-Diiodo-L-tyrosine; 4-Fumarylacetoacetate; 3,4-Dihydroxyphenylacetate; 3-(4-Hydroxyphenyl)pyruvate; Maleic acid; L-Dopachrome; Thyroxine; Rosmarinate; Maleylpyruvate; N-Methyltyramine; Triiodothyronine; 3-Fumarylpyruvate; 3-Iodo-L-tyrosine; 2-Oxohept-3-enedioate; 4-Chlorophenylacetate; Dopamine; 4-Hydroxyphenylacetaldehyde; (R)-3-(4-Hydroxyphenyl)lactate; 3,4-Dihydroxyphenylacetaldehyde; 3-(3,4-Dihydroxyphenyl)pyruvate; 5-Carboxy-2-oxohept-3-enedioate; 5,6-Dihydroxyindole-2-carboxylate; 5-Carboxymethyl-2-hydroxymuconate; 3-Amino-3-(4-hydroxyphenyl)propanoate; 2-Hydroxy-5-carboxymethylmuconate semialdehyde; 4-(L-Alanin-3-yl)-2-hydroxy-cis,cis-muconate 6-semialdehyde; 5-(L-Alanin-3-yl)-2-hydroxy-cis,cis-muconate 6-semialdehyde; 4-Hydroxyphenylacetyl-CoA; 2-Hydroxy-3-(4-hydroxyphenyl)propenoate; 3,4-Dihydroxyphenylethyleneglycol; 3,4-Dihydroxymandelaldehyde; 5,6-Dihydroxyindole; Indole-5,6-quinone; 3,4-Dihydroxymandelate; 3-Methoxy-4-hydroxyphenylacetaldehyde; Homovanillate; 3-Methoxy-4-hydroxyphenylglycolaldehyde; 3-Methoxy-4-hydroxymandelate; Gentisate aldehyde; 3-Methoxytyramine; L-Metanephrine; L-Normetanephrine; 3-Hydroxyphenylacetate; 3-Methoxy-4-hydroxyphenylethyleneglycol; 4-Hydroxyphenylacetylglutamic acid; p-Hydroxyphenylacetylglycine; 2-Hydroxyhepta-2,4-dienedioate; 2-Carboxy-2,3-dihydro-5,6-dihydroxyindole; 4-Hydroxyphenylethanol; Salidroside; Stizolobate; Stizolobinate; Hordenine; 2,4-Dihydroxyhept-2-enedioate; 3,4-Dihydroxyphenylpropanoate; Cysteinyldopa; Phaeomelanin; Eumelanin; 5,6-Indolequinone-2-carboxylic acid; (R)-3-(3,4-Dihydroxyphenyl)lactate

## Related pathways
  Citrate cycle (TCA cycle); Phenylalanine metabolism; Phenylalanine, tyrosine and tryptophan biosynthesis; Pyruvate metabolism; Butanoate metabolism
